Organism: Trichinella papuae. Proteins placed by automatic annotation (unreviewed entries).

Sub-pathway: acetoacetate and fumarate from L-phenylalanine
Step 1 of 6: phenylalanine 4-monooxygenase (EC 1.14.16.1). Genes: pah-1 (T10_9102, A0A0V1MND6)
  (6R)-L-erythro-5,6,7,8-tetrahydrobiopterin + L-phenylalanine + O2 = (4aS,6R)-4a-hydroxy-L-erythro-5,6,7,8-tetrahydrobiopterin + L-tyrosine [RHEA:20273]

Not placed at a step:
Other members. Genes: pah-1 (T10_9102, A0A0V1MND1)

Pathway: L-phenylalanine degradation (amino-acid degradation) in Trichinella papuae.
